A KEGG organism pathway
Organism: Paraburkholderia aromaticivorans (Prokaryotes > Bacteria > Betaproteobacteria > Paraburkholderia)
Genes are placed on KEGG's reference pathway by orthology. The organism may not use every step.

[Genes]
mfd (CJU94_15800): transcription-repair coupling factor [K03723; EC 5.6.2.4]
CJU94_03235: excinuclease ABC subunit A [K03701]
uvrA (CJU94_17910): excinuclease ABC subunit A [K03701]
CJU94_09590: excinuclease ABC subunit A [K03701]
CJU94_18235: excinuclease ABC subunit B [K03702]
CJU94_10495: excinuclease ABC subunit C [K03703]
CJU94_10980: DNA helicase II [K03657; EC 5.6.2.4]
CJU94_10230: ATP-dependent DNA helicase [K03657; EC 5.6.2.4]
CJU94_36975: DNA/RNA helicase [K03657; EC 5.6.2.4]
CJU94_29500: DNA polymerase I [K02335; EC 2.7.7.7]
CJU94_12840: DNA ligase (NAD(+)) LigA [K01972; EC 6.5.1.2]
CJU94_23275: ATP-dependent DNA helicase [K10844; EC 5.6.2.3]

This pathway is Nucleotide excision repair - Paraburkholderia aromaticivorans.
KEGG pathway parb03420
Class: Genetic Information Processing > Replication and repair
